MapMan bin: Lipid metabolism > lipid trafficking > endoplasmic reticulum-plastid lipid transfer > TGD lipid importer complex > permease component TGD1
Species: Micromonas commoda
Database: MapMan bin assignment (PLAZA 5.0)
Identifier: 5.8.2.2.1
Parent bin: Lipid metabolism > lipid trafficking > endoplasmic reticulum-plastid lipid transfer > TGD lipid importer complex

Genes assigned to this bin (1):
- MCO01G348
